Pathway: Folate biosynthesis - Leptospira kmetyi
KEGG pathway lkm00790
Organism: Leptospira kmetyi (Prokaryotes > Bacteria > Spirochaetota > Leptospira)
Genes are placed on KEGG's reference pathway by orthology. The organism may not use every step.
Class: Metabolism > Metabolism of cofactors and vitamins

PreQ1 biosynthesis, GTP => 7-Aminomethyl-7-deazaguanine (module M00988, complete in this genome)
1) GTP => Formamidopyrimidine nucleoside triphosphate. GTP + H2O <=> Formamidopyrimidine nucleoside triphosphate (R00428, EC 3.5.4.16). Catalysed by GTP cyclohydrolase IA: folE (EFP84_10465).
2) Formamidopyrimidine nucleoside triphosphate => 2,5-Diaminopyrimidine nucleoside triphosphate. Formamidopyrimidine nucleoside triphosphate + H2O <=> 2,5-Diaminopyrimidine nucleoside triphosphate + Formate (R05046, EC 3.5.4.16). Catalysed by GTP cyclohydrolase IA: folE.
3) 2,5-Diaminopyrimidine nucleoside triphosphate <=> 2,5-Diamino-6-(5'-triphosphoryl-3',4'-trihydroxy-2'-oxopentyl)-amino-4-oxopyrimidine (R05048, EC 3.5.4.16). Catalysed by GTP cyclohydrolase IA: folE.
4) 2,5-Diamino-6-(5'-triphosphoryl-3',4'-trihydroxy-2'-oxopentyl)-amino-4-oxopyrimidine => 7,8-Dihydroneopterin 3'-triphosphate. 7,8-Dihydroneopterin 3'-triphosphate + H2O <=> 2,5-Diamino-6-(5'-triphosphoryl-3',4'-trihydroxy-2'-oxopentyl)-amino-4-oxopyrimidine (R04639, EC 3.5.4.16). Catalysed by GTP cyclohydrolase IA: folE.
5) 7,8-Dihydroneopterin 3'-triphosphate => 6-Carboxy-5,6,7,8-tetrahydropterin. 7,8-Dihydroneopterin 3'-triphosphate + H2O <=> 6-Carboxy-5,6,7,8-tetrahydropterin + Acetaldehyde + Triphosphate (R09959, EC 4.1.2.50). Catalysed by 6-pyruvoyltetrahydropterin/6-carboxytetrahydropterin synthase: EFP84_05365, queD (EFP84_09580).
6) 6-Carboxy-5,6,7,8-tetrahydropterin => 7-Carboxy-7-carbaguanine. 6-Carboxy-5,6,7,8-tetrahydropterin <=> 7-Carboxy-7-carbaguanine + Ammonia (R10002, EC 4.3.99.3). Catalysed by 7-carboxy-7-deazaguanine synthase: EFP84_12320.
7) 7-Carboxy-7-carbaguanine => 7-Cyano-7-carbaguanine. 2 ATP + Ammonia + 7-Carboxy-7-carbaguanine <=> 2 AMP + 2 Diphosphate + 7-Cyano-7-carbaguanine (R09978, EC 6.3.4.20). Catalysed by 7-cyano-7-deazaguanine synthase: queC (EFP84_09585).
8) 7-Cyano-7-carbaguanine => 7-Aminomethyl-7-carbaguanine. 7-Aminomethyl-7-carbaguanine + 2 NADP+ <=> 7-Cyano-7-carbaguanine + 2 NADPH + 2 H+ (R07605, EC 1.7.1.13). Catalysed by 7-cyano-7-deazaguanine reductase: queF (EFP84_01035).

Tetrahydrofolate biosynthesis, GTP => THF (module M00126, partly present)
1) GTP => Formamidopyrimidine nucleoside triphosphate. Reaction R00428 (folE), as in step 1 of module M00988.
2) Formamidopyrimidine nucleoside triphosphate => 2,5-Diaminopyrimidine nucleoside triphosphate. Reaction R05046 (folE), as in step 2 of module M00988.
3) 2,5-Diaminopyrimidine nucleoside triphosphate => 2,5-Diamino-6-(5'-triphosphoryl-3',4'-trihydroxy-2'-oxopentyl)-amino-4-oxopyrimidine. Reaction R05048 (folE), as in step 3 of module M00988.
4) 2,5-Diamino-6-(5'-triphosphoryl-3',4'-trihydroxy-2'-oxopentyl)-amino-4-oxopyrimidine => 7,8-Dihydroneopterin 3'-triphosphate. Reaction R04639 (folE), as in step 4 of module M00988.
5) 7,8-Dihydroneopterin 3'-triphosphate => Dihydroneopterin phosphate. Reaction R04638. No gene is listed for this step.
6) Dihydroneopterin phosphate => 7,8-Dihydroneopterin. Reaction R04621. No gene is listed for this step.
- Alternative to steps 5-6: 7,8-Dihydroneopterin 3'-triphosphate => 7,8-Dihydroneopterin. 7,8-Dihydroneopterin 3'-triphosphate + 3 H2O <=> 7,8-Dihydroneopterin + 3 Orthophosphate (R04620, EC 3.1.3.1). Catalysed by alkaline phosphatase D: EFP84_10420.
7) 7,8-Dihydroneopterin => 6-(Hydroxymethyl)-7,8-dihydropterin. Reaction R03504. No gene is listed for this step.
8) 6-(Hydroxymethyl)-7,8-dihydropterin => 6-Hydroxymethyl-7,8-dihydropterin diphosphate. ATP + 6-(Hydroxymethyl)-7,8-dihydropterin <=> AMP + 6-Hydroxymethyl-7,8-dihydropterin diphosphate (R03503, EC 2.7.6.3). Catalysed by 2-amino-4-hydroxy-6-hydroxymethyldihydropteridine diphosphokinase: folK (EFP84_12565).
9) From the product of step 7: 6-(Hydroxymethyl)-7,8-dihydropterin => Dihydropteroate. 6-(Hydroxymethyl)-7,8-dihydropterin + 4-Aminobenzoate <=> Dihydropteroate + H2O (R03066, EC 2.5.1.15). Catalysed by dihydropteroate synthase type 2: folP (EFP84_11120).
10) From the product of step 8: 6-Hydroxymethyl-7,8-dihydropterin diphosphate => Dihydropteroate. 6-Hydroxymethyl-7,8-dihydropterin diphosphate + 4-Aminobenzoate <=> Diphosphate + Dihydropteroate (R03067, EC 2.5.1.15). Catalysed by dihydropteroate synthase type 2: folP.
11) Dihydropteroate => Dihydrofolate. ATP + Dihydropteroate + L-Glutamate <=> ADP + Orthophosphate + Dihydrofolate (R02237, EC 6.3.2.12, 6.3.2.17). Catalysed by dihydrofolate synthase / folylpolyglutamate synthase: EFP84_07800.
12) Dihydrofolate <=> Tetrahydrofolate. Reaction R00936 or R00939. No gene is listed for this step.

Further reactions
- GTP => 2,5-Diamino-6-(5-phospho-D-ribosylamino)pyrimidin-4(3H)-one. GTP + 4 H2O <=> Formate + 2,5-Diamino-6-(5-phospho-D-ribosylamino)pyrimidin-4(3H)-one + 2 Orthophosphate (R00425, EC 3.5.4.25). Catalysed by 3,4-dihydroxy 2-butanone 4-phosphate synthase / GTP cyclohydrolase II: EFP84_17305.
- 7,8-Dihydroneopterin 3'-triphosphate => 6-Pyruvoyltetrahydropterin. 7,8-Dihydroneopterin 3'-triphosphate <=> 6-Pyruvoyltetrahydropterin + Triphosphate (R04286, EC 4.2.3.12). Catalysed by 6-pyruvoyltetrahydropterin/6-carboxytetrahydropterin synthase: EFP84_05365, queD.
- GTP => (8S)-3',8-Cyclo-7,8-dihydroguanosine 5'-triphosphate. GTP + S-Adenosyl-L-methionine + Reduced acceptor <=> (8S)-3',8-Cyclo-7,8-dihydroguanosine 5'-triphosphate + 5'-Deoxyadenosine + L-Methionine + Acceptor (R09394, EC 4.1.99.22). Catalysed by GTP 3',8-cyclase: EFP84_12255.
- Adenylated molybdopterin => Molybdoenzyme molybdenum cofactor. Adenylated molybdopterin + Molybdate <=> Molybdoenzyme molybdenum cofactor + AMP + H2O (R09735, EC 2.10.1.1). Catalysed by molybdopterin molybdotransferase: EFP84_12285.
- Tetrahydrofolate <=> THF-L-glutamate. ATP + Tetrahydrofolate + L-Glutamate <=> ADP + Orthophosphate + THF-L-glutamate (R00942, EC 6.3.2.17). Catalysed by dihydrofolate synthase / folylpolyglutamate synthase: EFP84_07800.
- 4a-Hydroxytetrahydrobiopterin => Dihydrobiopterin. 4a-Hydroxytetrahydrobiopterin <=> Dihydrobiopterin + H2O (R04734, EC 4.2.1.96). Catalysed by 4a-hydroxytetrahydrobiopterin dehydratase: EFP84_19780.
- Molybdoenzyme molybdenum cofactor => Guanylyl molybdenum cofactor. Molybdoenzyme molybdenum cofactor + GTP <=> Guanylyl molybdenum cofactor + Diphosphate (R11581, EC 2.7.7.77). Catalysed by molybdenum cofactor guanylyltransferase: EFP84_12270.
- Chorismate => 4-Amino-4-deoxychorismate. Chorismate + L-Glutamine <=> 4-Amino-4-deoxychorismate + L-Glutamate (R01716, EC 2.6.1.85). Catalysed by para-aminobenzoate synthetase / 4-amino-4-deoxychorismate lyase: pabB (EFP84_11360).
- 4-Amino-4-deoxychorismate => 4-Aminobenzoate. 4-Amino-4-deoxychorismate <=> 4-Aminobenzoate + Pyruvate (R05553, EC 4.1.3.38). Catalysed by para-aminobenzoate synthetase / 4-amino-4-deoxychorismate lyase: pabB.
- THF-polyglutamate <=> THF-polyglutamate. ATP + THF-polyglutamate(n) + L-Glutamate <=> ADP + Orthophosphate + THF-polyglutamate(n+1) (R04241, EC 6.3.2.17). Catalysed by dihydrofolate synthase / folylpolyglutamate synthase: EFP84_07800.

Modules complete in this genome
- PreQ1 biosynthesis, GTP => 7-Aminomethyl-7-deazaguanine (M00988)
